UMP biosynthesis via salvage pathway in Colletotrichum chlorophyti

Class: Pyrimidine metabolism. Proteins placed by automatic annotation (unreviewed entries).

Sub-pathway: UMP from uridine
Step 1 of 1: uridine/cytidine kinase (EC 2.7.1.48). Genes: CCHL11_07320 (A0A1Q8RAL6)
  uridine + ATP = UMP + ADP + H(+) [RHEA:16825]
  cytidine + ATP = CMP + ADP + H(+) [RHEA:24674]
